Glycolysis / Gluconeogenesis in Nocardia wallacei
Subsystem of 480035.4 (emmamglass/ProbioticsAndWomensHealth), a genome-scale metabolic model of Nocardia wallacei. It holds 29 reactions and 96 genes.
The model file names no subsystems; reactions are grouped by the subsystem or pathway that their identifiers have in BiGG, VMH, KEGG or MetaCyc, so a group may be only a fragment of its pathway.
The model names genes by KEGG entries, such as rpa:RPA2018. These are probably homologs, not this organism's own genes.

reaction | equation | compartment | EC | gene rule | PMID
rxn38034_c: ALCOHOL-DEHYDROG-RXN | Ethanol + NAD <-> Acetaldehyde + NADH + H+ | cytosol | 1.1.1.1, 1.1.1.71 | rpa:RPA2018 or ntp:CRH09_16320 or amd:AMED_7375 or rpc:RPC_2974 or nfa:NFA_35090 or hya:HY04AAS1_1631 or lbj:LBJ_2359 or msm:MSMEG_6616 or nfa:NFA_38820 or gob:Gobs_1778 or esi:Exig_1536 or btb:BMB171_C3171 | -
rxn31363_c: Aldehyde Dehydrogenase, Putative / Antiquitin, Putative | H2O + NADP + Acetaldehyde <-> NADPH + Acetate + 2 H+ | cytosol | 1.2.1.3, 1.2.1.4, 1.2.1.5 | ntp:CRH09_18230 | -
rxn31758_c: Acetate--Coa Ligase (Adp-Forming) | ATP + CoA + Acetate <-> ADP + Phosphate + Acetyl-CoA | cytosol | 6.2.1.13 | pya:PYCH_07060 or tag:Tagg_0726 | -
rxn38077_c: DIHYDLIPACETRANS-RXN | Dihydrolipoamide + Acetyl-CoA <-> S-Acetyldihydrolipoamide + CoA | cytosol | 2.3.1.12 | nno:NONO_c11840 or nbr:O3I_019190 or put:PT7_3152 or vmo:VMUT_1161 or por:APT59_12140 or dor:Desor_4331 or ops:A8A54_12875 or nen:NCHU2750_48310 | -
rxn34254_c: 2-(alpha-Hydroxyethyl)thiamine diphosphate:lipoamide | Lipoamide + 2-Hydroxyethyl-ThPP <-> TPP + S-Acetyldihydrolipoamide | cytosol | 1.2.4.1 | nbr:O3I_019200 or nah:F5544_18900 or ntp:CRH09_06725 or fri:FraEuI1c_5703 or ntp:CRH09_06720 or ntp:CRH09_11650 | -
rxn31361_c: pyruvate dehydrogenase E1 component alpha subunit | Pyruvate + TPP + H+ -> 2-Hydroxyethyl-ThPP + CO2 | cytosol | 1.2.4.1, 2.2.1.6, 4.1.1.1 | nbr:O3I_019200 or rcr:NCTC10994_00952 or nod:FOH10_21870 or nah:F5544_18900 or ntp:CRH09_06725 or fri:FraEuI1c_5703 or nah:F5544_34530 or ntp:CRH09_38700 or ntp:CRH09_06720 or ntp:CRH09_11650 or msa:Mycsm_04004 | -
rxn35453_c: pyruvate synthase | CoA + Pyruvate + 2 Oxidizedferredoxin <-> CO2 + Acetyl-CoA + H+ + 2 Reducedferredoxin | cytosol | 1.2.7.-, 1.2.7.1 | ntp:CRH09_22635 or ntp:CRH09_22640 | -
rxn31362_c: Aldehyde Dehydrogenase, Putative (Aldh) | H2O + NAD + Acetaldehyde <-> NADH + Acetate + 2 H+ | cytosol | 1.2.1.3, 1.2.1.5 | nno:NONO_c42850 or ntp:CRH09_06500 or nsl:BOX37_18225 or nno:NONO_c20240 or reu:Reut_A1842 or mgo:AFA91_08340 | -
rxn30338_c: Acetyl-Coa Synthetase | ATP + CoA + Acetate -> PPi + AMP + Acetyl-CoA + H+ | cytosol | 6.2.1.1 | ntp:CRH09_02605 or thc:TCCBUS3UF1_8380 or mhd:Marky_1817 or ntp:CRH09_31215 or nod:FOH10_15085 or lok:Loa_02491 | -
rxn35234_c: 2-Phospho-D-glycerate 2,3-phosphomutase | 3-Phosphoglycerate <-> 2-Phospho-D-glycerate | cytosol | 5.4.2.1, 5.4.2.11, 5.4.2.12 | vaa:AX767_06645 or tig:THII_3736 or fra:Francci3_2350 or nno:NONO_c00640 or mph:MLP_17010 or nod:FOH10_21780 or mtw:CQW49_16905 or nno:NONO_c70530 | -
rxn37953_c: 14-3-2-protein | 2-Phospho-D-glycerate <-> H2O + Phosphoenolpyruvate | cytosol | 4.2.1.11 | ntp:CRH09_34560 or pfla:Pflav_081640 | -
rxn00305_c: Gtp:Oxaloacetate Carboxy-Lyase (Adding Gtp;Phosphoenolpyruvate-Forming) | Oxaloacetate + GTP <-> CO2 + GDP + Phosphoenolpyruvate | cytosol | 4.1.1.32 | ntp:CRH09_38545 or tbm:BK010_04020 | -
rxn35242_c: ATP:pyruvate 2-O-phosphotransferase | ADP + Phosphoenolpyruvate + H+ <-> ATP + Pyruvate | cytosol | 2.7.1.40 | mlp:MLM_2537 or ntp:CRH09_13270 | -
rxn00519_c: Itp:Oxaloacetate Carboxy-Lyase (Adding Itp; Phosphoenolpyruvate-Forming) | ITP + Oxaloacetate -> IDP + CO2 + Phosphoenolpyruvate | cytosol | 4.1.1.32 | ntp:CRH09_38545 or tbm:BK010_04020 | -
rxn31329_c: Enzyme N6-(Dihydrolipoyl)Lysine:Nad+ Oxidoreductase; Dihydrolipoyl Dehydrogenase | Dihydrolipoamide-E + NAD <-> Enzyme N6-(lipoyl)lysine + NADH + H+ | cytosol | 1.8.1.4 | gtn:GTNG_0925 or mesp:C1M53_27215 or ntp:CRH09_11370 or ntp:CRH09_37415 or lpil:LIP_0199 or dru:Desru_3401 or mcw:A8L33_06160 | -
rxn33867_c: Phosphoglucomutase | Glucose-1-phosphate <-> D-glucose-6-phosphate | cytosol | 5.4.2.2, 5.4.2.5 | salx:SALLE_v1c03860 or ntp:CRH09_31135 | -
rxn34220_c: Glucose-6-Phosphate Isomerase | D-glucose-6-phosphate <-> beta-D-Glucose 6-phosphate | cytosol | 5.1.3.15, 5.3.1.9 | srh:BAY15_0072 or nfr:ERS450000_04906 or psuu:Psuf_023610 or sniv:SFSGTM_15350 | -
rxn33404_c: Glucokinase | ATP + beta-D-Glucose <-> ADP + H+ + beta-D-Glucose 6-phosphate | cytosol | 2.7.1.1, 2.7.1.2 | nod:FOH10_34460 or aon:DEH84_11885 or ntp:CRH09_37335 or rgu:A4W93_04245 or nno:NONO_c15880 or noz:DMB37_17740 or ntp:CRH09_12525 or thep:DYI95_002285 | -
rxn33486_c: Glucose-6-Phosphate Isomerase | beta-D-Glucose 6-phosphate <-> D-fructose-6-phosphate | cytosol | 5.3.1.9 | nfr:ERS450000_04906 or psuu:Psuf_023610 or sniv:SFSGTM_15350 | -
rxn15095_c: Alpha-D-Glucose-1-Phosphate Phosphohydrolase | H2O + Glucose-1-phosphate -> Phosphate + ALPHA-D-GLUCOSE | cytosol | 3.1.3.10 | tsc:TSC_c21460 | -
rxn38359_c: ATP:alpha-D-glucose 6-phosphotransferase | ATP + ALPHA-D-GLUCOSE <-> ADP + H+ + 6-O-phosphonato-alpha-D-glucopyranose | cytosol | 2.7.1.1, 2.7.1.2 | nod:FOH10_34460 or aon:DEH84_11885 or ntp:CRH09_37335 or rgu:A4W93_04245 or nno:NONO_c15880 or noz:DMB37_17740 or ntp:CRH09_12525 or thep:DYI95_002285 | -
rxn38399_c: RXN-6182 | 6-O-phosphonato-alpha-D-glucopyranose <-> 6-O-phosphonato-beta-D-fructofuranose | cytosol | 5.3.1.9 | nfr:ERS450000_04906 or psuu:Psuf_023610 or sniv:SFSGTM_15350 | -
rxn30665_c: D-fructose 1,6-diphosphatase | H2O + 1,6-di-O-phosphonato-beta-D-fructofuranose <-> Phosphate + 6-O-phosphonato-beta-D-fructofuranose | cytosol | 3.1.3.11 | ntp:CRH09_33825 | -
rxn38004_c: 6-phosphofructokinase | ATP + 6-O-phosphonato-beta-D-fructofuranose <-> ADP + H+ + 1,6-di-O-phosphonato-beta-D-fructofuranose | cytosol | 2.7.1.11 | nno:NONO_c48820 or ntp:CRH09_28585 | -
rxn38097_c: 1,6-Diphosphofructose aldolase | 1,6-di-O-phosphonato-beta-D-fructofuranose <-> Glycerone-phosphate + Glyceraldehyde3-phosphate | cytosol | 4.1.2.13 | ntp:CRH09_37920 or ntp:CRH09_37320 | -
rxn33035_c: Triosephosphate Isomerase | Glyceraldehyde3-phosphate <-> Glycerone-phosphate | cytosol | 5.3.1.1 | acia:SE86_07320 or nod:FOH10_17020 | -
rxn38113_c: 3-phosphoglyceraldehyde dehydrogenase | NAD + Phosphate + Glyceraldehyde3-phosphate <-> NADH + H+ + 1,3-Bisphospho-D-glycerate | cytosol | 1.2.1.12, 1.2.1.59 | ncy:NOCYR_2506 or nfa:NFA_35890 | -
rxn38257_c: 3-PGK | ATP + 3-Phosphoglycerate <-> ADP + 1,3-Bisphospho-D-glycerate | cytosol | 2.7.2.3 | dsd:GD606_04755 or ntp:CRH09_22215 | -
rxn34185_c: Aldose 1-epimerase | D-Glucose <-> beta-D-Glucose | cytosol | 5.1.3.3 | ntp:CRH09_35380 | -

Genes: rpa:RPA2018, ntp:CRH09_16320, amd:AMED_7375, rpc:RPC_2974, nfa:NFA_35090, hya:HY04AAS1_1631, lbj:LBJ_2359, msm:MSMEG_6616, nfa:NFA_38820, gob:Gobs_1778, esi:Exig_1536, btb:BMB171_C3171, ntp:CRH09_37920, ntp:CRH09_37320, vaa:AX767_06645, tig:THII_3736, fra:Francci3_2350, nno:NONO_c00640, mph:MLP_17010, nod:FOH10_21780, mtw:CQW49_16905, nno:NONO_c70530, ntp:CRH09_38545, tbm:BK010_04020, ntp:CRH09_18230, nno:NONO_c11840, nbr:O3I_019190, put:PT7_3152, vmo:VMUT_1161, por:APT59_12140, dor:Desor_4331, ops:A8A54_12875, nen:NCHU2750_48310, pya:PYCH_07060, tag:Tagg_0726, gtn:GTNG_0925, mesp:C1M53_27215, ntp:CRH09_11370, ntp:CRH09_37415, lpil:LIP_0199, dru:Desru_3401, mcw:A8L33_06160, nno:NONO_c42850, ntp:CRH09_06500, nsl:BOX37_18225, nno:NONO_c20240, reu:Reut_A1842, mgo:AFA91_08340, nbr:O3I_019200, rcr:NCTC10994_00952, nod:FOH10_21870, nah:F5544_18900, ntp:CRH09_06725, fri:FraEuI1c_5703, nah:F5544_34530, ntp:CRH09_38700, ntp:CRH09_06720, ntp:CRH09_11650, msa:Mycsm_04004, ntp:CRH09_02605, thc:TCCBUS3UF1_8380, mhd:Marky_1817, ntp:CRH09_31215, nod:FOH10_15085, lok:Loa_02491, nod:FOH10_34460, aon:DEH84_11885, ntp:CRH09_37335, rgu:A4W93_04245, nno:NONO_c15880, noz:DMB37_17740, ntp:CRH09_12525, thep:DYI95_002285, ntp:CRH09_22635, ntp:CRH09_22640, srh:BAY15_0072, nfr:ERS450000_04906, psuu:Psuf_023610, sniv:SFSGTM_15350, ntp:CRH09_33825, salx:SALLE_v1c03860, ntp:CRH09_31135, ntp:CRH09_34560, pfla:Pflav_081640, acia:SE86_07320, nod:FOH10_17020, mlp:MLM_2537, ntp:CRH09_13270, ncy:NOCYR_2506, nfa:NFA_35890, tsc:TSC_c21460, nno:NONO_c48820, ntp:CRH09_28585, ntp:CRH09_35380, dsd:GD606_04755, ntp:CRH09_22215